UMP biosynthesis via salvage pathway in Ligilactobacillus agilis DSM 20509

Class: Pyrimidine metabolism. Proteins placed by automatic annotation (unreviewed entries).

Sub-pathway: UMP from uracil
Step 1 of 1: uracil phosphoribosyltransferase (EC 2.4.2.9). Genes: upp (FC14_GL001727, A0A0R2ABA0)
  UMP + diphosphate = 5-phospho-alpha-D-ribose 1-diphosphate + uracil [RHEA:13017]

Sub-pathway: UMP from uridine
Step 1 of 1: uridine/cytidine kinase (EC 2.7.1.48). Genes: udk (FC14_GL001158, A0A0R2A773)
  cytidine + ATP = CMP + ADP + H(+) [RHEA:24674]
  uridine + ATP = UMP + ADP + H(+) [RHEA:16825]
